Citric Acid Cycle in Actinomyces nasicola KPR 1
Subsystem of EMBL GEMs Actinomyces nasicola KPR 1, a genome-scale metabolic model of Actinomyces nasicola KPR 1. It holds 9 reactions and 12 genes.
The model file names no subsystems; reactions are grouped by the subsystem or pathway that their identifiers have in BiGG, VMH, KEGG or MetaCyc, so a group may be only a fragment of its pathway.

1. Oxoglutarate dehydrogenase (dihydrolipoamide S-succinyltransferase) (AKGDb), EC 2.3.1.61
   CoA + S Succinyldihydrolipoamide -> Succinyl-CoA + Dihydrolipoamide  (cytosol)
   Genes: WP_092561390.1

2. Succinyl-CoA synthetase (ADP-forming) (SUCOAS), EC 6.2.1.5
   ATP + CoA + Succinate <-> ADP + Phosphate + Succinyl-CoA  (cytosol)
   Genes: WP_092563062.1 and WP_092563065.1

3. FRD, EC 1.3.5.1
   FADH2 + Fumarate -> FAD + Succinate  (cytosol)

4. Fumarase (FUM), EC 4.2.1.2
   Fumarate + H2O <-> L-Malate  (cytosol)
   Genes: WP_092562990.1 or WP_092562993.1

5. Malate dehydrogenase (MDH), EC 1.1.1.37
   L-Malate + NAD+ <-> H+ + NADH + Oxaloacetate  (cytosol)
   Genes: WP_092560895.1 or WP_092563312.1 or WP_092565442.1

6. Citrate synthase (CS), EC 2.3.3.3
   Acetyl-CoA + H2O + Oxaloacetate -> Citrate + CoA + H+  (cytosol)
   Genes: WP_092560851.1

7. Aconitase (ACONT), EC 4.2.1.3
   Citrate <-> Isocitrate  (cytosol)
   Genes: WP_092561487.1

8. Isocitrate dehydrogenase (NADP) (ICDHyr), EC 1.1.1.42
   Isocitrate + NADP+ <-> 2-Oxoglutarate + CO2 + NADPH  (cytosol)
   Genes: WP_092565743.1

9. 2 oxoglutarate decarboxylase (OXGDC), EC 4.1.1.71
   2-Oxoglutarate + H+ -> CO2 + Succinic semialdehyde  (cytosol)
   Genes: WP_092561031.1

Genes: WP_092561487.1, WP_092561390.1, WP_092560851.1, WP_092562990.1, WP_092562993.1, WP_092565743.1, WP_092560895.1, WP_092563312.1, WP_092565442.1, WP_092561031.1, WP_092563062.1, WP_092563065.1